Lysine biosynthesis - Fusarium poae
KEGG pathway fpoa00300
Organism: Fusarium poae (Eukaryotes > Fungi > Ascomycetes > Sordariomycetes)
Derived from the reference map by orthology, which does not show that the pathway is active here.
Class: Metabolism > Amino acid metabolism

Lysine biosynthesis, AAA pathway, 2-oxoglutarate => 2-aminoadipate => lysine (module M00030, complete in this genome):
1. 2-Oxoglutarate + Acetyl-CoA => (R)-2-Hydroxybutane-1,2,4-tricarboxylate. Acetyl-CoA + H2O + 2-Oxoglutarate <=> (R)-2-Hydroxybutane-1,2,4-tricarboxylate + CoA (R00271, EC 2.3.3.14). Catalysed by homocitrate synthase: LYS1_1 (FPOAC1_006422), LYS1_2 (FPOAC1_009794).
2. (R)-2-Hydroxybutane-1,2,4-tricarboxylate <=> (Z)-But-1-ene-1,2,4-tricarboxylate. (R)-2-Hydroxybutane-1,2,4-tricarboxylate <=> (Z)-But-1-ene-1,2,4-tricarboxylate + H2O (R03444, EC 4.2.1.-). Catalysed by homoaconitase: FPOAC1_003292.
3. (Z)-But-1-ene-1,2,4-tricarboxylate <=> Homoisocitrate. Homoisocitrate <=> (Z)-But-1-ene-1,2,4-tricarboxylate + H2O (R04371, EC 4.2.1.36). Catalysed by homoaconitate hydratase: LYS4 (FPOAC1_009694), FPOAC1_012803.
4. Homoisocitrate <=> 2-Oxoadipate. Homoisocitrate + NAD+ <=> 2-Oxoadipate + CO2 + NADH + H+ (R01934, EC 1.1.1.87). Catalysed by homoisocitrate dehydrogenase: LYS12 (FPOAC1_001498).
5. 2-Oxoadipate <=> L-2-Aminoadipate. L-2-Aminoadipate + 2-Oxoglutarate <=> 2-Oxoadipate + L-Glutamate (R01939, EC 2.6.1.39). Catalysed by aromatic amino acid aminotransferase I / 2-aminoadipate transaminase: FPOAC1_001382.
6. L-2-Aminoadipate => L-2-Aminoadipate adenylate. L-2-Aminoadipate + ATP <=> L-2-Aminoadipate adenylate + Diphosphate (R03098, EC 1.2.1.95). Catalysed by L-2-aminoadipate reductase: FPOAC1_009008.
7. L-2-Aminoadipate adenylate => alpha-Aminoadipoyl-S-acyl enzyme. L-2-Aminoadipate adenylate + Holo-Lys2 <=> alpha-Aminoadipoyl-S-acyl enzyme + AMP (R04863, EC 1.2.1.95). Catalysed by L-2-aminoadipate reductase: FPOAC1_009008.
8. alpha-Aminoadipoyl-S-acyl enzyme => L-2-Aminoadipate 6-semialdehyde. alpha-Aminoadipoyl-S-acyl enzyme + NADPH + H+ <=> L-2-Aminoadipate 6-semialdehyde + Holo-Lys2 + NADP+ (R04390, EC 1.2.1.95). Catalysed by L-2-aminoadipate reductase: FPOAC1_009008.
9. L-2-Aminoadipate 6-semialdehyde <=> N6-(L-1,3-Dicarboxypropyl)-L-lysine. N6-(L-1,3-Dicarboxypropyl)-L-lysine + NADP+ + H2O <=> L-Glutamate + L-2-Aminoadipate 6-semialdehyde + NADPH + H+ (R02315, EC 1.5.1.10). Catalysed by saccharopine dehydrogenase (NADP+, L-glutamate forming): LYS3 (FPOAC1_000362), FPOAC1_003319.
10. N6-(L-1,3-Dicarboxypropyl)-L-lysine <=> L-Lysine. N6-(L-1,3-Dicarboxypropyl)-L-lysine + NAD+ + H2O <=> L-Lysine + 2-Oxoglutarate + NADH + H+ (R00715, EC 1.5.1.7). Catalysed by saccharopine dehydrogenase (NAD+, L-lysine forming): FPOAC1_009666.

Further reactions:
L-Aspartate => 4-Phospho-L-aspartate. ATP + L-Aspartate <=> ADP + 4-Phospho-L-aspartate (R00480, EC 2.7.2.4). Catalysed by aspartate kinase: FPOAC1_011215.
4-Phospho-L-aspartate => L-Aspartate 4-semialdehyde. L-Aspartate 4-semialdehyde + Orthophosphate + NADP+ <=> 4-Phospho-L-aspartate + NADPH + H+ (R02291, EC 1.2.1.11). Catalysed by aspartate-semialdehyde dehydrogenase: FPOAC1_004607.
L-Aspartate 4-semialdehyde => (2S,4S)-4-Hydroxy-2,3,4,5-tetrahydrodipicolinate. L-Aspartate 4-semialdehyde + Pyruvate <=> (2S,4S)-4-Hydroxy-2,3,4,5-tetrahydrodipicolinate + H2O (R10147, EC 4.3.3.7). Catalysed by 4-hydroxy-tetrahydrodipicolinate synthase: FPOAC1_005510.
L-Homoserine <=> L-Aspartate 4-semialdehyde. L-Homoserine + NAD+ <=> L-Aspartate 4-semialdehyde + NADH + H+ (R01773, EC 1.1.1.3). Catalysed by homoserine dehydrogenase: FPOAC1_012409.
L-Homoserine <=> L-Aspartate 4-semialdehyde. L-Homoserine + NADP+ <=> L-Aspartate 4-semialdehyde + NADPH + H+ (R01775, EC 1.1.1.3). Catalysed by homoserine dehydrogenase: FPOAC1_012409.

Modules complete in this genome:
Lysine biosynthesis, AAA pathway, 2-oxoglutarate => 2-aminoadipate => lysine (M00030)
Lysine biosynthesis, 2-oxoglutarate => 2-oxoadipate (M00433)
